Murein Recycling in Sphingopyxis indica DS15
Subsystem of EMBL GEMs Sphingopyxis indica DS15, a genome-scale metabolic model of Sphingopyxis indica DS15. It holds 29 reactions and 18 genes.
The model file names no subsystems; reactions are grouped by the subsystem or pathway that their identifiers have in BiGG, VMH, KEGG or MetaCyc, so a group may be only a fragment of its pathway.

1. Murein D,D-endopeptidase (murein4px4px4p) (periplasm) (MDDEP4pp)
   H2O + Three disacharide linked murein units (tetrapeptide crosslinked tetrapeptide (A2pm->D-ala) & tetrapeptide corsslinked tetrapeptide (A2pm->D-ala)) (middle of chain) -> Three disacharide linked murein units (tetrapeptide crosslinked tetrapeptide (A2pm->D-ala), one uncrosslinked tetrapaptide) (middle of chain)  (periplasm)

2. Murein lytic transglycosylase (murein4px4p4p) (periplasm) (MLTGY4pp)
   Three disacharide linked murein units (tetrapeptide crosslinked tetrapeptide (A2pm->D-ala), one uncrosslinked tetrapaptide) (middle of chain) -> N-Acetyl-D-glucosamine(anhydrous)N-Acetylmuramyl-tetrapeptide + Two disacharide linked murein units, tetrapeptide corsslinked tetrapeptide (A2pm->D-ala) (middle of chain)  (periplasm)
   Genes: WP_089214730.1 or WP_089214798.1 or WP_089215940.1 or WP_089217359.1

3. N-Acetyl-D-glucosamine(anhydrous)N-Acetylmuramyl-tetrapeptide amidase (periplasm) (AGM4PApp)
   N-Acetyl-D-glucosamine(anhydrous)N-Acetylmuramyl-tetrapeptide + H2O -> L-alanine-D-glutamate-meso-2,6-diaminoheptanedioate-D-alanine + N-Acetyl-D-glucosamine(anhydrous)N-Acetylmuramic acid  (periplasm)
   Genes: WP_089215892.1

4. GlcNAc-anhMurNAc transport in via proton symport (periplasm) (AGMt2pp)
   N-Acetyl-D-glucosamine(anhydrous)N-Acetylmuramic acid [periplasm] + H+ [periplasm] -> N-Acetyl-D-glucosamine(anhydrous)N-Acetylmuramic acid [cytosol] + H+ [cytosol]
   Genes: WP_089214785.1

5. N-Acetyl-D-glucosamine(anhydrous)N-Acetylmuramyl beta -1,4-N-acetylglucosaminidase (AGMH)
   N-Acetyl-D-glucosamine(anhydrous)N-Acetylmuramic acid + H2O -> N-Acetyl-D-glucosamine + 1,6-anhydrous-N-Acetylmuramate  (cytosol)
   Genes: WP_089214257.1 or WP_089216899.1

6. N-acetylglucosamine kinase (ACGAMK), EC 2.7.1.59
   N-Acetyl-D-glucosamine + ATP -> N-Acetyl-D-glucosamine 6-phosphate + ADP + H+  (cytosol)

7. 1,6-anhydrous-N-Acetylmuramate kinase (ANHMK)
   1,6-anhydrous-N-Acetylmuramate + ATP + H2O -> N-acetylmuramate 6-phosphate + ADP + H+  (cytosol)

8. GlcNAc-anhMurNAc tetrapeptide transport in via proton symport (periplasm) (AGM4Pt2pp)
   N-Acetyl-D-glucosamine(anhydrous)N-Acetylmuramyl-tetrapeptide [periplasm] + H+ [periplasm] -> N-Acetyl-D-glucosamine(anhydrous)N-Acetylmuramyl-tetrapeptide [cytosol] + H+ [cytosol]
   Genes: WP_089214785.1

9. N-Acetyl-D-glucosamine(anhydrous)N-Acetylmuramyl-tetrapeptide amidase (AGM4PA)
   N-Acetyl-D-glucosamine(anhydrous)N-Acetylmuramyl-tetrapeptide + H2O -> L-alanine-D-glutamate-meso-2,6-diaminoheptanedioate-D-alanine + N-Acetyl-D-glucosamine(anhydrous)N-Acetylmuramic acid  (cytosol)
   Genes: WP_089214111.1

10. Tetrapeptide L,D-carboxypeptidase (4PCP)
   L-alanine-D-glutamate-meso-2,6-diaminoheptanedioate-D-alanine + H2O -> L-alanine-D-glutamate-meso-2,6-diaminoheptanedioate + D-Alanine  (cytosol)
   Genes: WP_089215106.1

11. L-alanyl-gamma-D-glutamyl-meso-diaminopimelate hydrolase (LADGMDH)
   L-alanine-D-glutamate-meso-2,6-diaminoheptanedioate + H2O -> Meso-2,6-Diaminoheptanedioate + L-alanine-D-glutamate  (cytosol)

12. L-alanyl-gamma-glutamate epimerase (ALAGLUE), EC 5.1.1.20
   L-alanine-D-glutamate <-> L-alanine-L-glutamate  (cytosol)
   Genes: WP_089215434.1

13. L-alanyl-gamma-L-glutamate peptidase (LALGP), EC 3.4.13.18
   L-alanine-L-glutamate + H2O -> L-Alanine + L-Glutamate  (cytosol)

14. UDP-N-acetylmuramate:L-alanyl-gamma-D-glutamyl-meso-diaminopimelate ligase (UM3PL)
   L-alanine-D-glutamate-meso-2,6-diaminoheptanedioate + ATP + UDP-N-acetylmuramate -> ADP + H+ + Phosphate + UDP-N-acetylmuramoyl-L-alanyl-D-gamma-glutamyl-meso-2,6-diaminopimelate  (cytosol)

15. N-Acetyl-D-glucosamine(anhydrous)N-Acetylmuramyl-tetrapeptide L,D-carboxypeptidase (AGM4PCP)
   N-Acetyl-D-glucosamine(anhydrous)N-Acetylmuramyl-tetrapeptide + H2O -> D-Alanine + N-Acetyl-D-glucosamine(anhydrous)N-Acetylmuramyl-tripeptide  (cytosol)
   Genes: WP_089215106.1

16. N-Acetyl-D-glucosamine(anhydrous)N-Acetylmuramyl-tripeptide amidase (AGM3PA)
   N-Acetyl-D-glucosamine(anhydrous)N-Acetylmuramyl-tripeptide + H2O -> L-alanine-D-glutamate-meso-2,6-diaminoheptanedioate + N-Acetyl-D-glucosamine(anhydrous)N-Acetylmuramic acid  (cytosol)
   Genes: WP_089214111.1

17. N-Acetyl-D-glucosamine(anhydrous)N-Acetylmuramyl-tripeptide beta -1,4-N-acetylglucosaminidase (AGM3PH)
   N-Acetyl-D-glucosamine(anhydrous)N-Acetylmuramyl-tripeptide + H2O -> N-Acetyl-D-glucosamine + 1,6-anhydrous-N-Acetylmuramyl-tripeptide  (cytosol)
   Genes: WP_089214257.1 or WP_089216899.1

18. Anhydrous-N-Acetylmuramyl-tripeptide amidase (AM3PA)
   1,6-anhydrous-N-Acetylmuramyl-tripeptide + H2O -> L-alanine-D-glutamate-meso-2,6-diaminoheptanedioate + 1,6-anhydrous-N-Acetylmuramate  (cytosol)
   Genes: WP_089214111.1

19. N-Acetyl-D-glucosamine(anhydrous)N-Acetylmuramyl-tetrapeptide beta -1,4-N-acetylglucosaminidase (AGM4PH)
   N-Acetyl-D-glucosamine(anhydrous)N-Acetylmuramyl-tetrapeptide + H2O -> N-Acetyl-D-glucosamine + 1,6-anhydrous-N-Acetylmuramyl-tetrapeptide  (cytosol)
   Genes: WP_089214257.1 or WP_089216899.1

20. Anhydrous-N-Acetylmuramyl-tetrapeptide amidase (AM4PA)
   1,6-anhydrous-N-Acetylmuramyl-tetrapeptide + H2O -> L-alanine-D-glutamate-meso-2,6-diaminoheptanedioate-D-alanine + 1,6-anhydrous-N-Acetylmuramate  (cytosol)
   Genes: WP_089214111.1

21. Anhydrous-N-Acetylmuramyl-tetrapeptide L,D-carboxypeptidase (AM4PCP)
   1,6-anhydrous-N-Acetylmuramyl-tetrapeptide + H2O -> D-Alanine + 1,6-anhydrous-N-Acetylmuramyl-tripeptide  (cytosol)
   Genes: WP_089215106.1

22. Murein D,D-endopeptidase (murein4px4p) (periplasm) (MDDEP1pp)
   H2O + Two disacharide linked murein units, tetrapeptide corsslinked tetrapeptide (A2pm->D-ala) (middle of chain) -> Two linked disacharide tetrapeptide murein units (uncrosslinked, middle of chain)  (periplasm)

23. Murein lytic transglycosylase (murein4p4p) (periplasm) (MLTGY1pp)
   Two linked disacharide tetrapeptide murein units (uncrosslinked, middle of chain) -> 2 N-Acetyl-D-glucosamine(anhydrous)N-Acetylmuramyl-tetrapeptide  (periplasm)
   Genes: WP_089214730.1 or WP_089214798.1 or WP_089215940.1 or WP_089217359.1

24. Murein L,D-endopeptidase (murein5px3p) (periplasm) (MLDEP2pp)
   H2O + Two disacharide linked murein units, pentapeptide corsslinked tripeptide (A2pm->A2pm) (middle of chain) -> Two linked disacharide pentapeptide and tripeptide murein units (uncrosslinked, middle of chain)  (periplasm)
   Genes: WP_089213984.1 or WP_089215468.1 or WP_089215505.1 or WP_089215792.1 or WP_089215890.1 or WP_089216972.1 or WP_089217033.1

25. Murein lytic transglycosylase (murein4p3p) (periplasm) (MLTGY2pp)
   Two linked disacharide tetrapeptide and tripeptide murein units (uncrosslinked, middle of chain) -> N-Acetyl-D-glucosamine(anhydrous)N-Acetylmuramyl-tripeptide + N-Acetyl-D-glucosamine(anhydrous)N-Acetylmuramyl-tetrapeptide  (periplasm)
   Genes: WP_089214730.1 or WP_089214798.1 or WP_089215940.1 or WP_089217359.1

26. N-Acetyl-D-glucosamine(anhydrous)N-Acetylmuramyl-tripeptide amidase (periplasm) (AGM3PApp)
   N-Acetyl-D-glucosamine(anhydrous)N-Acetylmuramyl-tripeptide + H2O -> L-alanine-D-glutamate-meso-2,6-diaminoheptanedioate + N-Acetyl-D-glucosamine(anhydrous)N-Acetylmuramic acid  (periplasm)
   Genes: WP_089215892.1

27. Tripeptide (LalaDgluMdap) transport via ABC system (periplasm) (3PEPTabcpp)
   ATP [cytosol] + H2O [cytosol] + L-alanine-D-glutamate-meso-2,6-diaminoheptanedioate [periplasm] -> L-alanine-D-glutamate-meso-2,6-diaminoheptanedioate [cytosol] + ADP [cytosol] + H+ [cytosol] + Phosphate [cytosol]

28. GlcNAc-anhMurNAc tripeptide transport in via proton symport (periplasm) (AGM3Pt2pp)
   N-Acetyl-D-glucosamine(anhydrous)N-Acetylmuramyl-tripeptide [periplasm] + H+ [periplasm] -> N-Acetyl-D-glucosamine(anhydrous)N-Acetylmuramyl-tripeptide [cytosol] + H+ [cytosol]
   Genes: WP_089214785.1

29. Murein lytic transglycosylase (murein3p3p) (periplasm) (MLTGY3pp)
   Two linked disacharide tripeptide murein units (uncrosslinked, middle of chain) -> 2 N-Acetyl-D-glucosamine(anhydrous)N-Acetylmuramyl-tripeptide  (periplasm)
   Genes: WP_089214730.1 or WP_089214798.1 or WP_089215940.1 or WP_089217359.1